Heme O biosynthesis in Oceanococcus atlanticus

Class: Porphyrin-containing compound metabolism. Proteins placed by automatic annotation (unreviewed entries).

Sub-pathway: heme O from protoheme
Step 1 of 1: heme o synthase (EC 2.5.1.141). Genes: cyoE (ATO7_15213, A0A1Y1SBU2)
  heme b + (2E,6E)-farnesyl diphosphate + H2O = Fe(II)-heme o + diphosphate [RHEA:28070]
